Carbohydrate-active enzymes of one genome, by CAZy family (locus or protein name [GenBank protein]).
Glycoside Hydrolases (GH) in 25 proteins; GlycosylTransferases (GT) in 14 proteins; Polysaccharide Lyases (PL) in 2 proteins; Carbohydrate Esterases (CE) in 2 proteins; Carbohydrate-Binding Modules (CBM) in 5 proteins

GH1
  DZV70_04215 [QBB53928.1]
  DZV70_08320 (LacG) [QBB54688.1]
  DZV70_07220 [QBB54489.1]
  DZV70_02790 [QBB53661.1]
GH2
  DZV70_02830 [QBB53669.1]
GH13
  DZV70_08545 [QBB54730.1]
  DZV70_09045 (TreC) [QBB54820.1]
GH13+CBM20
  DZV70_04310 [QBB53947.1]
GH18
  DZV70_01865 [QBB53504.1]
GH25
  DZV70_07120 [QBB54469.1]
  DZV70_04695 [QBB54020.1]
GH32
  DZV70_01855 [QBB53502.1]
GH38
  DZV70_02770 [QBB53657.1]
GH73
  DZV70_03435 [QBB53779.1]
  DZV70_02045 [QBB53539.1]
  DZV70_06290 [QBB54318.1]
  DZV70_06295 [QBB54319.1]
GH77
  DZV70_04355 (MalQ) [QBB53956.1]
GH84
  DZV70_02785 [QBB53660.1]
GH88
  DZV70_07015 [QBB54450.1]
GH125
  DZV70_02775 [QBB53658.1]
GH170
  DZV70_04220 [QBB53929.1]
GHnc
  DZV70_09570 [QBB54918.1]
GT2
  DZV70_07450 [QBB54533.1]
  DZV70_06595 [QBB54376.1]
  DZV70_06580 [QBB54374.1]
  DZV70_06565 [QBB54371.1]
GT4
  DZV70_07420 [QBB54527.1]
  DZV70_06600 [QBB54377.1]
  DZV70_07425 [QBB54528.1]
GT28
  DZV70_03605 [QBB53813.1]
GT35
  DZV70_04360 (GlgP) [QBB53957.1]
GT51
  DZV70_02515 [QBB53622.1]
  DZV70_00640 [QBB53292.1]
  DZV70_08900 [QBB54794.1]
GT81
  DZV70_07315 [QBB54506.1]
GT119
  DZV70_07090 [QBB54464.1]
PL8
  DZV70_05835 [QBB54234.1]
PL12
  DZV70_07035 [QBB54454.1]
CE4
  DZV70_03985 [QBB53884.1]
CE9
  DZV70_02345 (NagA) [QBB53593.1]
CBM34+GH13
  DZV70_04305 [QBB53946.1]
CBM41+CBM41+CBM48+GH13
  DZV70_08535 [QBB54728.1]
CBM50
  DZV70_07625 [QBB54565.1]

Together, these records describe Streptococcus pyogenes MGAS28686.